A KEGG organism pathway
Organism: Corynebacterium kefirresidentii (Prokaryotes > Bacteria > Actinomycetota > Corynebacterium)
The steps and any description are KEGG's general ones. This genome's genes are matched to them by orthology.

## Interactions and regulation (reference wiring, genes placed by orthology)
Orthophosphate is linked to I6I12_11405 [senX3] (relation type not given).
I6I12_11405 [senX3] activates I6I12_11400 [regX3] by phosphorylation.
I6I12_11400 [regX3] induces expression of pstS and I6I12_11405 [senX3].
Potassium cation activates I6I12_00695 [kdpD].
I6I12_00695 [kdpD] activates I6I12_00690 [kdpE] by phosphorylation.
I6I12_00690 [kdpE] induces expression of kdpA, kdpB and I6I12_00700 [kdpC].
I6I12_06935 [desK] activates I6I12_06940 [desR] by phosphorylation.
I6I12_08960 [mprB] activates I6I12_08965 [mprA] by phosphorylation.
I6I12_08965 [mprA] induces expression of I6I12_08955 [pepD].
I6I12_09730 [mtrB] activates I6I12_09735 [mtrA] by phosphorylation.
I6I12_09735 [mtrA] induces expression of dnaA.
I6I12_05125 [glnD] activates I6I12_05120 [glnB].

## Genes
I6I12_04305: alkaline phosphatase D family protein [K01113; EC 3.1.3.1]
I6I12_09935: alkaline phosphatase D family protein [K01113; EC 3.1.3.1]
I6I12_11405: sensor histidine kinase [K07768; EC 2.7.13.3]
I6I12_11400: response regulator transcription factor [K07776]
pstS (I6I12_02885): phosphate ABC transporter substrate-binding protein PstS [K02040]
I6I12_00695: sensor histidine kinase KdpD [K07646; EC 2.7.13.3]
I6I12_00690: response regulator transcription factor [K07667]
kdpA (I6I12_00710): potassium-transporting ATPase subunit KdpA [K01546]
kdpB (I6I12_00705): potassium-transporting ATPase subunit KdpB [K01547; EC 7.2.2.6]
I6I12_00700: potassium-transporting ATPase subunit C [K01548]
I6I12_06480: heme A synthase [K02259; EC 1.17.99.9]
I6I12_08960: HAMP domain-containing histidine kinase [K07653; EC 2.7.13.3]
I6I12_08965: response regulator transcription factor [K07669]
I6I12_08955: trypsin-like peptidase domain-containing protein [K08372; EC 3.4.21.-]
I6I12_09730: HAMP domain-containing histidine kinase [K07654; EC 2.7.13.3]
I6I12_09735: response regulator transcription factor [K07670]
dnaA (I6I12_01125): chromosomal replication initiator protein DnaA [K02313]
I6I12_03010: DUF2156 domain-containing protein [K14205; EC 2.3.2.3]
I6I12_08675: ATP-binding cassette domain-containing protein [K20490]
I6I12_08680: hypothetical protein [K20491]
I6I12_06980: anaerobic C4-dicarboxylate transporter [K07792]
I6I12_06935: sensor histidine kinase [K07778; EC 2.7.13.3]
I6I12_06940: response regulator transcription factor [K07693]
I6I12_11645: TadA family conjugal transfer-associated ATPase [K02283; EC 7.4.2.8]
I6I12_11640: type II secretion system F family protein [K12510]
I6I12_05125: [protein-PII] uridylyltransferase [K00990; EC 2.7.7.59]
I6I12_05120: P-II family nitrogen regulator [K04751]
I6I12_04405: glutamine synthetase [K01915; EC 6.3.1.2]
glnA (I6I12_04470): type I glutamate--ammonia ligase [K01915; EC 6.3.1.2]
I6I12_04100: acetyl-CoA C-acetyltransferase [K00626; EC 2.3.1.9]
I6I12_11695: Crp/Fnr family transcriptional regulator [K10914]
I6I12_03300: glutaminase [K01425; EC 3.5.1.2]
I6I12_04355: low molecular weight phosphotyrosine protein phosphatase [K25307; EC 3.1.3.48]
wecB (I6I12_04090): UDP-N-acetylglucosamine 2-epimerase (non-hydrolyzing) [K01791; EC 5.1.3.14]
wecC (I6I12_04210): UDP-N-acetyl-D-mannosamine dehydrogenase [K02472; EC 1.1.1.336]

This pathway is Two-component system - Corynebacterium kefirresidentii.
KEGG pathway ckf02020
Class: Environmental Information Processing > Signal transduction
